L-phenylalanine biosynthesis in Deinococcus geothermalis DSM 11300

Class: Amino-acid biosynthesis. Proteins placed by automatic annotation (unreviewed entries).

Sub-pathway: phenylpyruvate from prephenate
Step 1 of 1: prephenate dehydratase (EC 4.2.1.51). Genes: Dgeo_1334 (Q1IYQ4)
  prephenate + H(+) = 3-phenylpyruvate + CO2 + H2O [RHEA:21648]
